Glycogen metabolism in Ifrita kowaldi

Class: Glycan biosynthesis. Proteins placed by automatic annotation (unreviewed entries).

Other members. Genes: Phka2_0 (IFRKOW_R03297, A0A7K6P9J6), Phka2_1 (IFRKOW_R15587, A0A7K6P9R4), Phkb (IFRKOW_R04207, A0A7K6PPZ1), Phka1 (IFRKOW_R13839, A0A7K6PVS6)
